Organism: Avicennia marina
Source: MapMan bin assignment (PLAZA 5.0)

Genes assigned to this bin (3):
- MSTRG.3268
- MSTRG.15553
- MSTRG.28143

MapMan bin: Protein homeostasis > proteolysis > metallopeptidase activities > FtsH endopeptidase activities > FtsH mitochondrial protease complexes > FtsH3/10 matrix-AAA protease heterodimers > component prohibitin
Identifier: 19.4.5.8.1.2.2
Parent bin: Protein homeostasis > proteolysis > metallopeptidase activities > FtsH endopeptidase activities > FtsH mitochondrial protease complexes > FtsH3/10 matrix-AAA protease heterodimers
